Nucleotide excision repair - Xanthomonas citri subsp. citri 306
KEGG pathway xac03420
Organism: Xanthomonas citri subsp. citri 306 (Prokaryotes > Bacteria > other Gammaproteobacteria > Xanthomonas)
Derived from the reference map by orthology, which does not show that the pathway is active here.
Class: Genetic Information Processing > Replication and repair

## Genes
* mfd (XAC2858): transcription-repair coupling factor [K03723; EC 5.6.2.4]
* uvrA1 (XAC1247): excinuclease ABC subunit A [K03701]
* uvrA2 (XAC1186): excinuclease ABC subunit A [K03701]
* uvrB (XAC2625): excinuclease ABC subunit B [K03702]
* uvrC (XAC2092): excinuclease ABC subunit C [K03703]
* uvrD (XAC4151): DNA helicase II [K03657; EC 5.6.2.4]
* polA (XAC4110): DNA polymerase I [K02335; EC 2.7.7.7]
* lig1 (XAC1627): DNA ligase [K01972; EC 6.5.1.2]
